CTP biosynthesis via de novo pathway in Candidatus Vesicomyidisocius calyptogenae

Class: Pyrimidine metabolism. Proteins placed by automatic annotation (unreviewed entries).

Sub-pathway: CTP from UDP
Step 2 of 2: CTP synthase (glutamine hydrolyzing) (EC 6.3.4.2). Genes: pyrG (COSY_0621, A5CWF1)
  UTP + L-glutamine + ATP + H2O = CTP + L-glutamate + ADP + phosphate + 2 H(+) [RHEA:26426]
  L-glutamine + H2O = L-glutamate + NH4(+) [RHEA:15889]
  UTP + NH4(+) + ATP = CTP + ADP + phosphate + 2 H(+) [RHEA:16597]
